Protoheme biosynthesis in Kribbella amoyensis

Class: Porphyrin-containing compound metabolism. Proteins placed by automatic annotation (unreviewed entries).

Member: coproporphyrinogen III oxidase (coproporphyrin-forming) (EC 1.3.3.15). Genes: FB561_5033 (A0A561BYA1)
  coproporphyrinogen III + 3 O2 = coproporphyrin III + 3 H2O2 [RHEA:43436]
Member: coproporphyrin ferrochelatase (EC 4.99.1.9). Genes: cpfC (FB561_4985, A0A561BY45)
  Fe-coproporphyrin III + 2 H(+) = coproporphyrin III + Fe(2+) [RHEA:49572]
